Organism: Corynebacterium pelargi. Proteins placed by automatic annotation (unreviewed entries).

Sub-pathway: dimethylallyl diphosphate from (2E)-4-hydroxy-3-methylbutenyl diphosphate
Step 1 of 1: 4-hydroxy-3-methylbut-2-enyl diphosphate reductase (EC 1.17.7.4). Genes: ispH (CPELA_07145, A0A410W9R3)
  dimethylallyl diphosphate + 2 oxidized [2Fe-2S]-[ferredoxin] + H2O = (2E)-4-hydroxy-3-methylbut-2-enyl diphosphate + 2 reduced [2Fe-2S]-[ferredoxin] + 2 H(+) [RHEA:24825]
  isopentenyl diphosphate + 2 oxidized [2Fe-2S]-[ferredoxin] + H2O = (2E)-4-hydroxy-3-methylbut-2-enyl diphosphate + 2 reduced [2Fe-2S]-[ferredoxin] + 2 H(+) [RHEA:24488]

Sub-pathway: dimethylallyl diphosphate from isopentenyl diphosphate
Step 1 of 1: isopentenyl-diphosphate Delta-isomerase (EC 5.3.3.2). Genes: idi (CPELA_03025, A0A410W7A4)
  isopentenyl diphosphate = dimethylallyl diphosphate [RHEA:23284]

Pathway: dimethylallyl diphosphate biosynthesis (isoprenoid biosynthesis) in Corynebacterium pelargi.
